Organism: Photorhabdus laumondii subsp. laumondii TTO1. Proteins placed by automatic annotation (unreviewed entries).

Sub-pathway: coproporphyrinogen-III from 5-aminolevulinate
Step 1 of 4: porphobilinogen synthase (EC 4.2.1.24). Genes: hemB (plu4407, Q7MZ87)
  2 5-aminolevulinate = porphobilinogen + 2 H2O + H(+) [RHEA:24064]
Step 3 of 4: uroporphyrinogen-III synthase (EC 4.2.1.75). Genes: hemD (plu4645, Q7MBH0)
  hydroxymethylbilane = uroporphyrinogen III + H2O [RHEA:18965]

Sub-pathway: protoporphyrinogen-IX from coproporphyrinogen-III (AdoMet route)
Step 1 of 1: coproporphyrinogen dehydrogenase (EC 1.3.98.3). Genes: hemN (plu0230, Q7N9T3)
  coproporphyrinogen III + 2 S-adenosyl-L-methionine = protoporphyrinogen IX + 2 5'-deoxyadenosine + 2 L-methionine + 2 CO2 [RHEA:15425]

Sub-pathway: protoporphyrin-IX from protoporphyrinogen-IX
Step 1 of 1: protoporphyrinogen IX dehydrogenase (quinone) (EC 1.3.5.3). Genes: hemG (plu4398, Q7MZ96)
  protoporphyrinogen IX + 3 a menaquinone = protoporphyrin IX + 3 a menaquinol [RHEA:27409]
  protoporphyrinogen IX + 3 a quinone = protoporphyrin IX + 3 a quinol [RHEA:65032]
  protoporphyrinogen IX + 3 a ubiquinone = protoporphyrin IX + 3 a ubiquinol [RHEA:63936]

Pathway: protoporphyrin-IX biosynthesis (porphyrin-containing compound metabolism) in Photorhabdus laumondii subsp. laumondii TTO1.
